Pathway: Butanoate metabolism - Borreliella americana
KEGG pathway bame00650
Organism: Borreliella americana (Prokaryotes > Bacteria > Spirochaetota > Borreliella)
Derived from the reference map by orthology, which does not show that the pathway is active here.
Class: Metabolism > Carbohydrate metabolism

Reactions
  Acetyl-CoA <=> Acetoacetyl-CoA. 2 Acetyl-CoA <=> CoA + Acetoacetyl-CoA (R00238, EC 2.3.1.9). Catalysed by acetyl-CoA C-acetyltransferase: QIA01_00535.
  Acetoacetyl-CoA + Acetyl-CoA => (S)-3-Hydroxy-3-methylglutaryl-CoA. (S)-3-Hydroxy-3-methylglutaryl-CoA + CoA <=> Acetyl-CoA + H2O + Acetoacetyl-CoA (R01978, EC 2.3.3.10). Catalysed by hydroxymethylglutaryl-CoA synthase: QIA01_03435.
